Organism: Neisseria cinerea. Proteins placed by automatic annotation (unreviewed entries).

Sub-pathway: glycine from L-serine
Step 1 of 1: glycine hydroxymethyltransferase (EC 2.1.2.1). Genes: glyA (I6G28_04620, A0A7T3BK67)
  (6R)-5,10-methylene-5,6,7,8-tetrahydrofolate + glycine + H2O = (6S)-5,6,7,8-tetrahydrofolate + L-serine [RHEA:15481]

Pathway: glycine biosynthesis (amino-acid biosynthesis) in Neisseria cinerea.
